Reactions with no subsystem in Planococcus rifietoensis M8
Subsystem of EMBL GEMs Planococcus rifietoensis M8, a genome-scale metabolic model of Planococcus rifietoensis M8. It holds 24 reactions and 17 genes.

1. Alcohol dehydrogenase (propanol) (ALCD3), EC 1.1.1.202
   Nicotinamide adenine dinucleotide + 1-Propanol <-> H+ + Nicotinamide adenine dinucleotide - reduced + Propanal  (cytosol)
   Genes: WP_058381538.1

2. 3 hydroxyacyl CoA dehydratase  3 hydroxydodecanoyl CoA (ECOAH5_2)
   (S)-3-Hydroxydodecanoyl-CoA <-> H2O + Trans Dodec 2 enoyl CoA  (cytosol)
   Genes: WP_058381045.1 or WP_058381278.1

3. NAD(P)H-flavin oxidoreductase (FLDO), EC 1.5.1.39
   Reduced FMN + Nicotinamide adenine dinucleotide phosphate -> FMN + H+ + Nicotinamide adenine dinucleotide phosphate - reduced  (cytosol)
   Genes: WP_058382880.1

4. Glutathione peroxidase (GTHPe_1)
   Oxidized glutathione + 2 H2O <-> 2 Reduced glutathione + Hydrogen peroxide  (extracellular space)
   Genes: WP_058382260.1

5. 3 hydroxyacyl CoA dehydrogenase  acetoacetyl CoA (HACD1_2)
   Acetoacetyl-CoA + H+ + Nicotinamide adenine dinucleotide - reduced <-> Nicotinamide adenine dinucleotide + S 3 Hydroxybutyryl CoA  (cytosol)
   Genes: WP_058381224.1 or WP_058382937.1

6. 3 hydroxyacyl CoA dehydratase  3 hydroxybutanoyl CoA (ECOAH1_2)
   S 3 Hydroxybutyryl CoA <-> Crotonoyl-CoA + H2O  (cytosol)
   Genes: WP_058381045.1 or WP_058381278.1

7. HOPNTAL3, EC 4.1.3.39
   4-Hydroxy-2-oxopentanoate -> Acetaldehyde + Pyruvate  (cytosol)

8. IMP cyclohydrolase (ICH), EC 3.5.4.10
   5-Formamido-1-(5-phospho-D-ribosyl)imidazole-4-carboxamide -> H2O + IMP  (cytosol)
   Genes: WP_058381405.1

9. 3-ketoacyl-CoA thiolase (KAT2), EC 2.3.1.9
   3-Oxohexanoyl-CoA + Coenzyme A -> Acetyl-CoA + Butanoyl-CoA  (cytosol)
   Genes: WP_058381840.1

10. Hydroxymethylglutaryl CoA synthase (ir) (HMGCOASi), EC 2.3.3.10
   Acetoacetyl-CoA + Acetyl-CoA + H2O -> Coenzyme A + H+ + Hydroxymethylglutaryl CoA  (cytosol)

11. 3-ketoacyl-CoA thiolase (KAT3), EC 2.3.1.9
   3-Oxooctanoyl-CoA + Coenzyme A -> Acetyl-CoA + Hexanoyl-CoA (n-C6:0CoA)  (cytosol)
   Genes: WP_058381840.1

12. 3-ketoacyl-CoA thiolase (KAT4), EC 2.3.1.9
   3-Oxodecanoyl-CoA + Coenzyme A -> Acetyl-CoA + Octanoyl-CoA (n-C8:0CoA)  (cytosol)
   Genes: WP_058381840.1

13. 3-ketoacyl-CoA thiolase (KAT5), EC 2.3.1.9
   3-Oxododecanoyl-CoA + Coenzyme A -> Acetyl-CoA + Decanoyl-CoA (n-C10:0CoA)  (cytosol)
   Genes: WP_058381840.1

14. 3-ketoacyl-CoA thiolase (KAT6), EC 2.3.1.9
   3-Oxotetradecanoyl-CoA + Coenzyme A -> Acetyl-CoA + Dodecanoyl-CoA (n-C12:0CoA)  (cytosol)
   Genes: WP_058381840.1

15. 3-ketoacyl-CoA thiolase (KAT7), EC 2.3.1.9
   3-Oxohexadecanoyl-CoA + Coenzyme A -> Acetyl-CoA + Tetradecanoyl-CoA (n-C14:0CoA)  (cytosol)
   Genes: WP_058381840.1

16. Nicotinate phosphoribosyltransferase (NCTPPRT)
   Nicotinate D-ribonucleotide + Diphosphate <-> H+ + Nicotinate + 5-Phospho-alpha-D-ribose 1-diphosphate  (cytosol)
   Genes: WP_058381423.1

17. Phosphoglycerate kinase (PGK_1)
   3-Phospho-D-glyceroyl phosphate + ADP <-> 3-Phospho-D-glycerate + ATP  (cytosol)
   Genes: WP_058381244.1

18. Phosphoglycerate mutase (PGM_1), EC 5.4.2.12
   3-Phospho-D-glycerate <-> D-Glycerate 2-phosphate  (cytosol)
   Genes: WP_058380703.1 or WP_058381242.1

19. SCYSSL (SCYSSL_1)
   2 Reduced glutathione + S-Sulfo-L-cysteine <-> L-Cysteine + Oxidized glutathione + H+ + Sulfite  (cytosol)

20. O succinylhomoserine lyase  L cysteine (SHSL1_1)
   L-Cysteine + O-Succinyl-L-homoserine -> H+ + Succinate + L Cystathionine  (cytosol)
   Genes: WP_058383280.1

21. Cystathionine g lyase (CYSTGL_1)
   H2O + L Cystathionine -> 2-Oxobutanoate + L-Cysteine + Ammonium  (cytosol)
   Genes: WP_058382888.1

22. Biomass reaction (Growth)
   0.000215957 10-Formyltetrahydrofolate + 0.497466 L-Alanine + 0.000215957 S-Adenosyl-L-methionine + 0.286451 L-Arginine + 0.233442 L-Asparagine + 0.233442 L-Aspartate + 52.4155 ATP + 0.00504062 Calcium + 0.00504062 Chloride + 0.000557809 Coenzyme A + 9.68419e-05 Co2+ + 0.129292 CTP + 0.000686609 Cu2+ + 0.0886878 L-Cysteine + 0.0253397 DATP + 0.0261638 DCTP + 0.0261638 DGTP + 0.0253397 DTTP + 0.000215957 Flavin adenine dinucleotide oxidized + 0.00650293 Fe2+ + 0.00756142 Fe3+ + 0.254849 L-Glutamine + 0.254849 L-Glutamate + 0.59329 Glycine + 0.208303 GTP + 47.0666 H2O + 0.0917461 L-Histidine + 0.281354 L-Isoleucine + 0.189029 Potassium + 0.436303 L-Leucine + 0.332324 L-Lysine + 0.148832 L-Methionine + 0.00840103 Magnesium + 0.000215957 5,10-Methylenetetrahydrofolate + 0.000669178 Mn2+ + 9.68419e-05 Menaquinol 8 + 0.00177318 Nicotinamide adenine dinucleotide + 0.000432883 Nicotinamide adenine dinucleotide phosphate + 0.179414 L-Phenylalanine + 0.214074 L-Proline + 0.000215957 Pyridoxal 5'-phosphate + 0.000215957 Riboflavin + 0.208977 L-Serine + 0.004201 Sulfate + 0.000215957 5,6,7,8-Tetrahydrofolate + 0.000215957 Thiamine diphosphate + 0.245675 L-Threonine + 0.0550478 L-Tryptophan + 0.133541 L-Tyrosine + 0.0968419 Undecaprenyl-diphospho-N-acetylmuramoyl-(N-acetylglucosamine)-L-ala-D-glu-meso-2,6-diaminopimeloyl-D-ala-D-ala + 0.139553 UTP + 0.409798 L-Valine + 0.000330231 Zinc -> 52.2462 ADP + 52.2462 H+ + 52.242 Phosphate + 0.749462 Diphosphate  (cytosol)

23. Cystathionine b lyase (CYSTL_1)
   H2O + L Cystathionine -> L-Homocysteine + Ammonium + Pyruvate  (cytosol)
   Genes: WP_058383279.1

24. Cystathionine b synthase (CYSTS_2)
   L-Homocysteine + L-Serine -> H2O + L Cystathionine  (cytosol)
   Genes: WP_058382887.1